Organism: Sphingomonas cavernae. Proteins placed by automatic annotation (unreviewed entries).

Member: 5-amino-6-(D-ribitylamino)uracil--L-tyrosine 4-hydroxyphenyl transferase (EC 2.5.1.147); 7,8-didemethyl-8-hydroxy-5-deazariboflavin synthase (EC 4.3.1.32). Genes: cofH (D3876_14320, A0A418WMP3)
  5-amino-6-(D-ribitylamino)uracil + L-tyrosine + S-adenosyl-L-methionine = 5-amino-5-(4-hydroxybenzyl)-6-(D-ribitylimino)-5,6-dihydrouracil + 2-iminoacetate + 5'-deoxyadenosine + L-methionine + H(+) [RHEA:55200]
  5-amino-5-(4-hydroxybenzyl)-6-(D-ribitylimino)-5,6-dihydrouracil + S-adenosyl-L-methionine = 7,8-didemethyl-8-hydroxy-5-deazariboflavin + 5'-deoxyadenosine + L-methionine + NH4(+) + H(+) [RHEA:55204]

Pathway: coenzyme F0 biosynthesis (cofactor biosynthesis) in Sphingomonas cavernae.
